Organism: Secale cereale
Source: MapMan bin assignment (PLAZA 5.0)

Genes assigned to this bin (1):
- GWHGASIY039516

MapMan bin: Cytoskeleton organisation > microtubular network > Kinesin microtubule-based motor protein activities > motor protein (Kinesin-1)
Identifier: 20.1.3.1
Parent bin: Cytoskeleton organisation > microtubular network > Kinesin microtubule-based motor protein activities
